MapMan bin: Multi-process regulation > Rop-GTPase regulatory system > RopGEF guanine nucleotide exchange factor activities > exchange factor (PRONE)
Species: Setaria viridis
Database: MapMan bin assignment (PLAZA 5.0)
Identifier: 27.4.3.1
Parent bin: Multi-process regulation > Rop-GTPase regulatory system > RopGEF guanine nucleotide exchange factor activities

Genes assigned to this bin (11):
LOC117834613, LOC117836514, LOC117843758, LOC117845269, LOC117848633, LOC117848810, LOC117856877, LOC117856970, LOC117857426, LOC117863459, LOC117863759
